Organism: Erigeron canadensis
Source: MapMan bin assignment (PLAZA 5.0)

Genes assigned to this bin (1):
- ECA240G4379

MapMan bin: Cell cycle organisation > DNA replication > initiation > MCM8-9 auxiliary complex > component MCM9
Identifier: 13.2.2.2.2
Parent bin: Cell cycle organisation > DNA replication > initiation > MCM8-9 auxiliary complex
